Threonine biosynthesis in Aliamphritea ceti KCTC 42154

Genome GCF_024347215.1 (Gammaproteobacteria); 2 of 3 orthologous groups present.

- SrkA, Homoserine kinase (COG2334; EC 2.7.1.39): OCU49_RS08650 (WP_261844578.1, 327 aa), OCU49_RS10480 (WP_261844932.1, 337 aa), OCU49_RS22970 (WP_261842841.1, 325 aa)
- ThrC, Threonine synthase (COG0498; EC 4.2.3.1): OCU49_RS02900 (WP_261843531.1, 463 aa)
Not found in this genome: ThrB (COG0083)
